Organism: Pisum sativum
Source: MapMan bin assignment (PLAZA 5.0)

Genes assigned to this bin (3):
- Psat1g218160
- Psat1g218080
- Psat6g188560

MapMan bin: Phytohormone action > brassinosteroid > perception and signal transduction > receptor complex > co-receptor protein kinase (BAK/SERK)
Identifier: 11.3.2.1.2
Parent bin: Phytohormone action > brassinosteroid > perception and signal transduction > receptor complex
